Pathway: Arginine biosynthesis - Alteracholeplasma palmae
KEGG pathway apal00220
Organism: Alteracholeplasma palmae (Prokaryotes > Bacteria > Mycoplasmatota > Acholeplasma)
Genes are placed on KEGG's reference pathway by orthology. The organism may not use every step.
Class: Metabolism > Amino acid metabolism

## Reactions
* Ammonia => L-Glutamine. ATP + L-Glutamate + Ammonia <=> ADP + Orthophosphate + L-Glutamine (R00253, EC 6.3.1.2). Catalysed by glutamine synthetase: glnA (BN85405270).
